One subsystem of AGORA2 Pantoea agglomerans MP2, a genome-scale metabolic model of Pantoea agglomerans MP2, version 2.01: 9 reactions and 9 genes.
Reactions are grouped by the subsystem they have in other AGORA2 strains.

1. Acetyl Coenzyme A C-Acetyltransferase, EC 2.3.1.9
   2 Acetyl-CoA ⇌ Acetoacetyl-CoA + CoA  (cytoplasm)
   Genes: Pantoea_agglomerans_MP2__.RAST.CDS.2917 or Pantoea_agglomerans_MP2__.RAST.CDS.4186 or Pantoea_agglomerans_MP2__.RAST.CDS.4186 or Pantoea_agglomerans_MP2__.RAST.CDS.2917

2. anthranilate synthase, EC 4.1.3.27
   chorismate + L-glutamine → anthranilate + L-glutamate + H+ + Pyruvate  (cytoplasm)
   Genes: (Pantoea_agglomerans_MP2__.RAST.CDS.2241 or Pantoea_agglomerans_MP2__.RAST.CDS.2242) and Pantoea_agglomerans_MP2__.RAST.CDS.2240

3. anthranilate phosphoribosyltransferase, EC 2.4.2.18
   anthranilate + 5-Phospho-alpha-D-ribose 1-diphosphate → Diphosphate + N-(5-Phospho-D-ribosyl)anthranilate  (cytoplasm)
   Genes: Pantoea_agglomerans_MP2__.RAST.CDS.2241 or Pantoea_agglomerans_MP2__.RAST.CDS.2242 or Pantoea_agglomerans_MP2__.RAST.CDS.144

4. phosphoribosylanthranilate isomerase, EC 5.3.1.24
   N-(5-Phospho-D-ribosyl)anthranilate ⇌ 1-(2-Carboxyphenylamino)-1-deoxy-D-ribulose 5-phosphate  (cytoplasm)
   Genes: Pantoea_agglomerans_MP2__.RAST.CDS.2243

5. indole-3-glycerol-phosphate synthase, EC 4.1.1.48
   1-(2-Carboxyphenylamino)-1-deoxy-D-ribulose 5-phosphate + H+ → C-(3-Indolyl)-glycerol 3-phosphate + CO2 + H2O  (cytoplasm)
   Genes: Pantoea_agglomerans_MP2__.RAST.CDS.2243

6. tryptophan synthase (indoleglycerol phosphate), EC 4.2.1.20
   C-(3-Indolyl)-glycerol 3-phosphate + L-serine → Glyceraldehyde 3-phosphate + H2O + L-tryptophan  (cytoplasm)
   Genes: Pantoea_agglomerans_MP2__.RAST.CDS.2244 and Pantoea_agglomerans_MP2__.RAST.CDS.2245

7. (1S,2R)-1-C-(indol-3-yl)glycerol 3-phosphate, EC 4.2.1.20
   C-(3-Indolyl)-glycerol 3-phosphate ⇌ Glyceraldehyde 3-phosphate + Indole  (cytoplasm)
   Genes: Pantoea_agglomerans_MP2__.RAST.CDS.2244 and Pantoea_agglomerans_MP2__.RAST.CDS.2245

8. tryptophan synthase (indole), EC 4.2.1.122, 4.2.1.20
   Indole + L-serine → H2O + L-tryptophan  (cytoplasm)
   Genes: Pantoea_agglomerans_MP2__.RAST.CDS.2245 and Pantoea_agglomerans_MP2__.RAST.CDS.2244

9. anthranilate synthase 2, EC 4.1.3.27
   chorismate + Ammonium → anthranilate + H2O + H+ + Pyruvate  (cytoplasm)
   Genes: (Pantoea_agglomerans_MP2__.RAST.CDS.2241 or Pantoea_agglomerans_MP2__.RAST.CDS.2242) and Pantoea_agglomerans_MP2__.RAST.CDS.2240

Subsystem: Tryptophan metabolism